Organism: Marinithermus hydrothermalis DSM 14884. Proteins placed by automatic annotation (unreviewed entries).

Sub-pathway: 5-phospho-alpha-D-ribose 1-diphosphate from D-ribose 5-phosphate (route I)
Step 1 of 1: ribose-phosphate diphosphokinase (EC 2.7.6.1). Genes: prs (Marky_0642, F2NQ81)
  D-ribose 5-phosphate + ATP = 5-phospho-alpha-D-ribose 1-diphosphate + AMP + H(+) [RHEA:15609]

Not placed at a step:
Member: phosphopentomutase (EC 5.4.2.7). Genes: deoB (Marky_1862, F2NR15)
  alpha-D-ribose 1-phosphate = D-ribose 5-phosphate [RHEA:18793]
  2-deoxy-alpha-D-ribose 1-phosphate = 2-deoxy-D-ribose 5-phosphate [RHEA:27658]

Pathway: 5-phospho-alpha-D-ribose 1-diphosphate biosynthesis (metabolic intermediate biosynthesis) in Marinithermus hydrothermalis DSM 14884.
